Organism: Fundidesulfovibrio magnetotacticus. Proteins placed by automatic annotation (unreviewed entries).

Sub-pathway: D-glycero-alpha-D-manno-heptose 7-phosphate and D-glycero-beta-D-manno-heptose 7-phosphate from sedoheptulose 7-phosphate
Step 1 of 1: D-sedoheptulose-7-phosphate isomerase (EC 5.3.1.28). Genes: gmhA_1 (NNJEOMEG_01096, A0A6V8LYB8)
  2 D-sedoheptulose 7-phosphate = D-glycero-alpha-D-manno-heptose 7-phosphate + D-glycero-beta-D-manno-heptose 7-phosphate [RHEA:27489]

Pathway: D-glycero-D-manno-heptose 7-phosphate biosynthesis (carbohydrate biosynthesis) in Fundidesulfovibrio magnetotacticus.
